Organism: Helicocarpus griseus UAMH5409. Proteins placed by automatic annotation (unreviewed entries).

Member: glutamate synthase (NADH) (EC 1.4.1.14). Genes: AJ79_03453 (A0A2B7XPP6)
  2 L-glutamate + NAD(+) = L-glutamine + 2-oxoglutarate + NADH + H(+) [RHEA:13753]

Pathway: nitrogen metabolism (energy metabolism) in Helicocarpus griseus UAMH5409.
